Organism: Rhizopogon vesiculosus. Proteins placed by automatic annotation (unreviewed entries).

Sub-pathway: alpha-D-mannose 1-phosphate from D-fructose 6-phosphate
Step 1 of 2: mannose-6-phosphate isomerase (EC 5.3.1.8). Genes: AZE42_09738 (A0A1J8PP92), AZE42_03917 (A0A1J8R6T6)
  D-mannose 6-phosphate = D-fructose 6-phosphate [RHEA:12356]
Step 2 of 2: phosphomannomutase (EC 5.4.2.8). Genes: AZE42_03992 (A0A1J8QIM7)
  alpha-D-mannose 1-phosphate = D-mannose 6-phosphate [RHEA:11140]

Pathway: GDP-alpha-D-mannose biosynthesis (nucleotide-sugar biosynthesis) in Rhizopogon vesiculosus.
